One subsystem of Brevinema_sp__MAG_01__testmultiplegenomes_RAST_fbamodel_SEED_model (TheMEMOLab/SalmonMicrobialGenomeAtlas_SMGA), a genome-scale metabolic model of Brevinema sp.: 3 reactions and 3 genes.
The model file names no subsystems; reactions are grouped by the subsystem or pathway that their identifiers have in BiGG, VMH, KEGG or MetaCyc, so a group may be only a fragment of its pathway.

1. ATP:D-tagatose-6-phosphate 1-phosphotransferase, EC 2.7.1.11, 2.7.1.144, 2.7.1.56
   ATP + D-Tagatose 6-phosphate ⇌ ADP + H+ + D-Tagatose 1,6-biphosphate  (cytosol_0)
   Genes: Brevinema_sp._MAG_01__testmultiplegenomes.RAST.CDS.786

2. UDPglucose 4-epimerase, EC 5.1.3.2
   UDP-glucose ⇌ UDP-galactose  (cytosol_0)
   Genes: Brevinema_sp._MAG_01__testmultiplegenomes.RAST.CDS.867

3. N-Acetyl-D-galactosamine 6-phosphate amidohydrolase, EC 3.5.1.25
   H2O + N-Acetyl-D-galactosamine 6-phosphate ⇌ Acetate + D-Galactosamine 6-phosphate  (cytosol_0)
   Genes: Brevinema_sp._MAG_01__testmultiplegenomes.RAST.CDS.304

Genes: Brevinema_sp._MAG_01__testmultiplegenomes.RAST.CDS.786, Brevinema_sp._MAG_01__testmultiplegenomes.RAST.CDS.867, Brevinema_sp._MAG_01__testmultiplegenomes.RAST.CDS.304

Subsystem: Galactose metabolism